# AGAT deficiency pathway

Organism: Ictidomys tridecemlineatus
Source: Rat Genome Database Pathway Ontology annotations
Evidence codes: ISO sequence orthology

An autosomal recessive condition characterized by developmental delay and mental retardation due to defects in the GATM gene.

Genes annotated directly: ISO from SMPDB (19):
Ckb Asl Glud1 Slc25a15 P4ha3 Otc Dao Pycr2 Got1 Gamt Aldh4a1 Prodh Cps1 Ass1 Eprs1 Nos1 Gatm Oat Rars2

Identifier: PW:0002359
Synonyms: arginine:glycine amidinotransferase deficiency pathway
Parent terms: is a inborn error of amino acid metabolism pathway; is a neurodevelopmental disorder pathway
